Organism: Linum usitatissimum
Source: FlaxCyc enzyme list, placed on PMN pathways by enzyme name (computationally predicted pathway/genome database)

Reactions in order:
1. glycerone phosphate + NAD(P)H + H+ => sn-glycerol 3-phosphate + NAD(P)+ (EC 1.1.1.94)
   no enzyme is linked to this step in the database
2. an acyl-[acyl-carrier protein] + sn-glycerol 3-phosphate => a 2-lysophosphatidate + a soluble [acyl-carrier protein] (EC 2.3.1.15)
   enzyme: acyl-acp:sn-glycerol-3-phosphate 1-O-acyltransferase, encoded by LUS10040277.G, LUS10004711.G, LUS10000072.G, LUS10031396.G, LUS10017794.G, LUS10020767.G, LUS10014443.G, LUS10000675.G, LUS10007344.G, LUS10018832.G, LUS10002421.G, LUS10004833.G, LUS10004835.G, LUS10000071.G, LUS10029839.G, LUS10023947.G, LUS10001449.G, LUS10002500.G, LUS10002501.G, LUS10010741.G, LUS10011062.G, LUS10036684.G, LUS10010934.G
3. a 2-lysophosphatidate + an acyl-[acyl-carrier protein] => a phosphatidate + a soluble [acyl-carrier protein] (EC 2.3.1.51)
   no enzyme is linked to this step in the database
4. CTP + a phosphatidate + H+ => a CDP-diacylglycerol + diphosphate (EC 2.7.7.41)
   enzyme: CTP:phosphatidate cytidyltransferase, encoded by LUS10024227.G, LUS10009281.G, LUS10018934.G, LUS10023597.G, LUS10023590.G, LUS10015882.G, LUS10028636.G
5. a CDP-diacylglycerol + sn-glycerol 3-phosphate => CMP + a phosphatidylglycerophosphate + H+ (EC 2.7.8.5)
   enzyme: phosphatidylglycerophosphate synthase, encoded by LUS10040348.G, LUS10030301.G, LUS10001977.G, LUS10023471.G
6. a phosphatidylglycerophosphate + H2O => a phosphatidylglycerol + phosphate (EC 3.1.3.27)
   enzyme: phosphatidylglycerophosphatase, encoded by LUS10020774.G, LUS10007350.G

Genes (36): LUS10040277.G, LUS10004711.G, LUS10000072.G, LUS10031396.G, LUS10017794.G, LUS10020767.G, LUS10014443.G, LUS10000675.G, LUS10007344.G, LUS10018832.G, LUS10002421.G, LUS10004833.G, LUS10004835.G, LUS10000071.G, LUS10029839.G, LUS10023947.G, LUS10001449.G, LUS10002500.G, LUS10002501.G, LUS10010741.G, LUS10011062.G, LUS10036684.G, LUS10010934.G, LUS10024227.G, LUS10009281.G, LUS10018934.G, LUS10023597.G, LUS10023590.G, LUS10015882.G, LUS10028636.G, LUS10040348.G, LUS10030301.G, LUS10001977.G, LUS10023471.G, LUS10020774.G, LUS10007350.G

This is the pathway phosphatidylglycerol biosynthesis I (plastidic)

Identifier: PWY4FS-7
Pathway class: Phosphatidylglycerol Biosynthesis
Sub-pathways: CDP-diacylglycerol biosynthesis II
Evidence in the reference record: computational

Summary (from the reference record of this pathway):
This pathway occurs in the plastid. Plastid envelop and thylakoid membranes are predominated by glycolipids. Phosphatidylglycerol is the the only phospholipid found in chloroplast thylakoids, and is critical for the structural and functional integrity of the thylakoid membranes. In this pathway, phosphatidylglycerol is assembled de novo from the newly synthesized fatty acids (acyl-ACPs) within the plastid. It is also referred as the prokaryotic pathway. In Arabidopsis, this pathway accounts for about 85% of phosphatidylglycerol in the plastid.
